Glycerolipid metabolism in Adineta steineri

Class: Lipid metabolism. Proteins placed by automatic annotation (unreviewed entries).

Other members. Genes: QVE165_LOCUS48877 (A0A815D8P7), QVE165_LOCUS36076 (A0A815K634)
